One subsystem of Haecon_GEMv09 (haecon-GEM), a genome-scale metabolic model of Haemonchus contortus: 145 reactions and 83 genes.

1. (7E,9E,11Z,14Z)-(5S,6S)-5,6-Epoxyicosa-7,9,11,14-tetraenoate hydrolase, EC 3.3.2.6, 3.4.11.6
   H2O + leukotriene A4 => leukotriene B4  (cytosol)
   Genes: V3C99_009824

2. MAR01100, EC 1.1.1.184
   leukotriene B4 + NAD+ => 12-keto-LTB4 + H+ + NADH  (cytosol)
   Genes: V3C99_005646 or V3C99_007878 or V3C99_010623

3. MAR01119, EC 2.5.1.18
   12-keto-LTB4 + GSH <=> 12-oxo-c-LTB3  (cytosol)
   Genes: V3C99_001285 or V3C99_003174 or V3C99_012335 or V3C99_012336 or V3C99_018865

4. MAR01123, EC 1.1.1.184
   10,11-dihydro-12R-hydroxy-LTC4 + NADP+ <=> 12-oxo-c-LTB3 + H+ + NADPH  (cytosol)
   Genes: V3C99_005646 or V3C99_007878 or V3C99_010623

5. MAR01228, EC 1.3.1.-
   12-keto-LTB4 + H+ + NADH => 10,11-dihydro-12-oxo-LTB4 + NAD+  (cytosol)
   Genes: V3C99_001435 or V3C99_012046

6. MAR01231, EC 1.1.1.184
   10,11-dihydro-12-oxo-LTB4 + H+ + NADPH => 10,11-dihydro-LTB4 + NADP+  (cytosol)
   Genes: V3C99_005646 or V3C99_007878 or V3C99_010623

7. MAR01263, EC 6.2.1.3
   10,11-dihydro-LTB4 + ATP + CoA => 10,11-dihydro-LTB4-CoA + AMP + PPi  (cytosol)
   Genes: V3C99_008910 or V3C99_019229

8. MAR01285
   10,11-dihydro-12-epi-LTB4 <=> 10,11-dihydro-LTB4  (cytosol)

9. MAR01280, EC 1.1.1.184
   10,11-dihydro-12-epi-LTB4 + NADP+ <=> 10,11-dihydro-12-oxo-LTB4 + H+ + NADPH  (cytosol)
   Genes: V3C99_005646 or V3C99_007878 or V3C99_010623

10. MAR01084, EC 2.3.2.2
   H+ + leukotriene C4 => 5-L-gamma-glutamyl + LTD4  (extracellular)
   Genes: V3C99_005104

11. MAR01088, EC 2.3.1.-
   CoA + H+ + N-acetyl-LTE4 <=> acetyl-CoA + leukotriene E4  (cytosol)
   Genes: V3C99_000226 or V3C99_000993 or V3C99_001002 or V3C99_001399 or V3C99_002548 or V3C99_002685 or V3C99_002824 or V3C99_002838 or V3C99_003695 or V3C99_003708 or V3C99_003736 or V3C99_004067 or V3C99_005000 or V3C99_005399 or V3C99_006463 or V3C99_006487 or V3C99_007516 or V3C99_008535 or V3C99_009211 or V3C99_013393 or V3C99_013935 or V3C99_016257 or V3C99_016544 or V3C99_016773 or V3C99_017043 or V3C99_017384 or V3C99_018559 or V3C99_018857 or V3C99_018921

12. MAR01087
   H+ + leukotriene E4 => 11-trans-LTE4  (cytosol)

13. MAR01091, EC 2.3.1.-
   CoA + H+ + N-acetyl-LTE4 <=> acetyl-CoA + leukotriene E4  (nucleus)
   Genes: V3C99_000226 or V3C99_000993 or V3C99_001002 or V3C99_001399 or V3C99_002548 or V3C99_002685 or V3C99_002824 or V3C99_002838 or V3C99_003695 or V3C99_003708 or V3C99_003736 or V3C99_004067 or V3C99_005000 or V3C99_005399 or V3C99_006463 or V3C99_006487 or V3C99_007516 or V3C99_008535 or V3C99_009211 or V3C99_013393 or V3C99_013935 or V3C99_016257 or V3C99_016544 or V3C99_016773 or V3C99_017043 or V3C99_017384 or V3C99_018559 or V3C99_018857 or V3C99_018921

14. MAR01092
   H2O + leukotriene A4 => 12-epi-LTB4  (cytosol)

15. MAR01098, EC 1.1.1.-
   13,14-dihydro-15-oxo-lipoxin A4 + NADP+ <=> 15-oxo-lipoxin A4 + H+ + NADPH  (cytosol)
   Genes: V3C99_000626 or V3C99_004111 or V3C99_007878 or V3C99_010602 or V3C99_011043 or V3C99_011047 or V3C99_011048 or V3C99_013074 or V3C99_013773 or V3C99_013775 or V3C99_015227 or V3C99_015840 or V3C99_016856 or V3C99_017814 or V3C99_019223

16. MAR01101, EC 1.1.1.184
   leukotriene B4 + NAD+ => 12-keto-LTB4 + H+ + NADH  (mitochondria)
   Genes: V3C99_005646 or V3C99_007878 or V3C99_010623

17. MAR01120, EC 2.5.1.18
   12-keto-LTB4 + GSH <=> 12-oxo-c-LTB3  (mitochondria)
   Genes: V3C99_001285 or V3C99_003174 or V3C99_012335 or V3C99_012336 or V3C99_018865

18. MAR01124, EC 1.1.1.184
   10,11-dihydro-12R-hydroxy-LTC4 + NADP+ <=> 12-oxo-c-LTB3 + H+ + NADPH  (mitochondria)
   Genes: V3C99_005646 or V3C99_007878 or V3C99_010623

19. MAR01229, EC 1.3.1.-
   12-keto-LTB4 + H+ + NADH => 10,11-dihydro-12-oxo-LTB4 + NAD+  (mitochondria)
   Genes: V3C99_001435 or V3C99_012046

20. MAR01232, EC 1.1.1.184
   10,11-dihydro-12-oxo-LTB4 + H+ + NADPH => 10,11-dihydro-LTB4 + NADP+  (mitochondria)
   Genes: V3C99_005646 or V3C99_007878 or V3C99_010623

21. MAR01264, EC 6.2.1.3
   10,11-dihydro-LTB4 + ATP + CoA => 10,11-dihydro-LTB4-CoA + AMP + PPi  (mitochondria)
   Genes: V3C99_008910 or V3C99_019229

22. MAR01270, EC 1.3.3.6
   10,11-dihydro-LTB4-CoA + O2 => 5(S),12(R)-dihydroxy-eicosa-2,8-trans-6,14-cis-tetraenoyl-CoA + H2O2  (mitochondria)
   Genes: V3C99_007326 or V3C99_009513 or V3C99_009514

23. MAR01272, EC 4.2.1.17
   5(S),12(R)-dihydroxy-eicosa-2,8-trans-6,14-cis-tetraenoyl-CoA + H2O => 3(S),5(S),12(R)-trihydroxy-eicosa-8-trans-6,14-cis-trienoyl-CoA  (mitochondria)
   Genes: V3C99_004001 and V3C99_005832 and V3C99_013974

24. MAR01274, EC 1.1.1.35, 1.1.1.211
   3(S),5(S),12(R)-trihydroxy-eicosa-8-trans-6,14-cis-trienoyl-CoA + NAD+ => 3-oxo-5(S),12(R)-dihydroxy-eicosa-8-trans-6,14-cis-trienoyl-CoA + H+ + NADH  (mitochondria)
   Genes: V3C99_005832 and V3C99_009075 and V3C99_018939

25. MAR01276, EC 2.3.1.16, 1.1.1.211
   3-oxo-5(S),12(R)-dihydroxy-eicosa-8-trans-6,14-cis-trienoyl-CoA + CoA => 3(S),10(R)-OH-octadeca-6-trans-4,12-cis-trienoyl-CoA + acetyl-CoA  (mitochondria)
   Genes: V3C99_000507 and V3C99_002456 and V3C99_005832

26. MAR01278, EC 3.1.2.2
   3(S),10(R)-OH-octadeca-6-trans-4,12-cis-trienoyl-CoA + H2O => 3(S),10(R)-OH-octadeca-6-trans-4,12-cis-trienoate + CoA + H+  (mitochondria)
   Genes: V3C99_017659

27. MAR01281, EC 1.1.1.184
   10,11-dihydro-12-epi-LTB4 + NADP+ <=> 10,11-dihydro-12-oxo-LTB4 + H+ + NADPH  (mitochondria)
   Genes: V3C99_005646 or V3C99_007878 or V3C99_010623

28. MAR01102, EC 1.1.1.184
   leukotriene B4 + NADP+ => 12-keto-LTB4 + H+ + NADPH  (mitochondria)
   Genes: V3C99_005646 or V3C99_007878 or V3C99_010623

29. MAR01103, EC 1.1.1.184
   leukotriene B4 + NAD+ => 12-keto-LTB4 + H+ + NADH  (endoplasmic reticulum)
   Genes: V3C99_005646 or V3C99_007878 or V3C99_010623

30. MAR01121, EC 2.5.1.18
   12-keto-LTB4 + GSH <=> 12-oxo-c-LTB3  (endoplasmic reticulum)
   Genes: V3C99_001285 or V3C99_003174 or V3C99_012335 or V3C99_012336 or V3C99_018865

31. MAR01105, EC 1.1.1.184
   leukotriene B4 + NADP+ => 12-keto-LTB4 + H+ + NADPH  (peroxisome)
   Genes: V3C99_005646 or V3C99_007878 or V3C99_010623

32. MAR01122, EC 2.5.1.18
   12-keto-LTB4 + GSH <=> 12-oxo-c-LTB3  (peroxisome)
   Genes: V3C99_001285 or V3C99_003174 or V3C99_012335 or V3C99_012336 or V3C99_018865

33. MAR01125, EC 1.1.1.184
   10,11-dihydro-12R-hydroxy-LTC4 + NADP+ <=> 12-oxo-c-LTB3 + H+ + NADPH  (peroxisome)
   Genes: V3C99_005646 or V3C99_007878 or V3C99_010623

34. MAR01230, EC 1.3.1.-
   12-keto-LTB4 + H+ + NADH => 10,11-dihydro-12-oxo-LTB4 + NAD+  (peroxisome)
   Genes: V3C99_001435 or V3C99_012046

35. MAR01233, EC 1.1.1.184
   10,11-dihydro-12-oxo-LTB4 + H+ + NADPH => 10,11-dihydro-LTB4 + NADP+  (peroxisome)
   Genes: V3C99_005646 or V3C99_007878 or V3C99_010623

36. MAR01266, EC 6.2.1.3
   10,11-dihydro-LTB4 + ATP + CoA => 10,11-dihydro-LTB4-CoA + AMP + PPi  (peroxisome)
   Genes: V3C99_008910 or V3C99_019229

37. MAR01271, EC 1.3.3.6
   10,11-dihydro-LTB4-CoA + FAD => 5(S),12(R)-dihydroxy-eicosa-2,8-trans-6,14-cis-tetraenoyl-CoA + FADH2  (peroxisome)
   Genes: V3C99_007326 or V3C99_009513 or V3C99_009514

38. MAR01273, EC 4.2.1.17
   5(S),12(R)-dihydroxy-eicosa-2,8-trans-6,14-cis-tetraenoyl-CoA + H2O => 3(S),5(S),12(R)-trihydroxy-eicosa-8-trans-6,14-cis-trienoyl-CoA  (peroxisome)
   Genes: V3C99_005832 and V3C99_013502 and V3C99_013974

39. MAR01275, EC 1.1.1.35, 1.1.1.211
   3(S),5(S),12(R)-trihydroxy-eicosa-8-trans-6,14-cis-trienoyl-CoA + NAD+ => 3-oxo-5(S),12(R)-dihydroxy-eicosa-8-trans-6,14-cis-trienoyl-CoA + H+ + NADH  (peroxisome)
   Genes: V3C99_011642 and V3C99_013974

40. MAR01277, EC 2.3.1.16
   3-oxo-5(S),12(R)-dihydroxy-eicosa-8-trans-6,14-cis-trienoyl-CoA + CoA => 3(S),10(R)-OH-octadeca-6-trans-4,12-cis-trienoyl-CoA + acetyl-CoA  (peroxisome)
   Genes: V3C99_015297

41. MAR01279, EC 3.1.2.2
   3(S),10(R)-OH-octadeca-6-trans-4,12-cis-trienoyl-CoA + H2O => 3(S),10(R)-OH-octadeca-6-trans-4,12-cis-trienoate + CoA + H+  (peroxisome)
   Genes: V3C99_017659

42. MAR01282, EC 1.1.1.184
   10,11-dihydro-12-epi-LTB4 + NADP+ <=> 10,11-dihydro-12-oxo-LTB4 + H+ + NADPH  (peroxisome)
   Genes: V3C99_005646 or V3C99_007878 or V3C99_010623

43. MAR01106, EC 1.1.1.184
   leukotriene B4 + NAD+ => 12-keto-LTB4 + H+ + NADH  (peroxisome)
   Genes: V3C99_005646 or V3C99_007878 or V3C99_010623

44. MAR01113
   12,20-dioxo-LTB4 + H2O <=> 12-oxo-20-dihydroxy-LTB4  (cytosol)

45. MAR01116, EC 1.1.1.184
   12-oxo-10,11-dihydro-20-COOH-LTB4 + NADP+ <=> 12-oxo-20-carboxy-LTB4 + H+ + NADPH  (cytosol)
   Genes: V3C99_005646 or V3C99_007878 or V3C99_010623

46. MAR01114
   12-oxo-20-carboxy-LTB4 + H+ + H2O <=> 12-oxo-20-trihydroxy-LTB4  (cytosol)

47. MAR01117, EC 1.1.1.184
   12-oxo-10,11-dihydro-20-COOH-LTB4 + NADP+ <=> 12-oxo-20-carboxy-LTB4 + H+ + NADPH  (endoplasmic reticulum)
   Genes: V3C99_005646 or V3C99_007878 or V3C99_010623

48. MAR01115
   12-oxo-20-carboxy-LTB4 + H+ + H2O <=> 12-oxo-20-trihydroxy-LTB4  (endoplasmic reticulum)

49. MAR01129, EC 1.1.1.1
   20-OH-LTB4 + NAD+ <=> 20-oxo-LTB4 + H+ + NADH  (cytosol)
   Genes: V3C99_015227 or V3C99_016776

50. MAR01132, EC 1.2.1.3
   20-COOH-LTB4 + 2 H+ + NADH <=> 20-oxo-LTB4 + H2O + NAD+  (cytosol)
   Genes: V3C99_000187 or V3C99_001712 or V3C99_013685 or V3C99_013686 or V3C99_016653

51. MAR01130, EC 1.1.1.1
   20-OH-LTB4 + NAD+ <=> 20-oxo-LTB4 + H+ + NADH  (mitochondria)
   Genes: V3C99_015227 or V3C99_016776

52. MAR01133, EC 1.2.1.3
   20-COOH-LTB4 + 2 H+ + NADH <=> 20-oxo-LTB4 + H2O + NAD+  (mitochondria)
   Genes: V3C99_000187 or V3C99_001712 or V3C99_013685 or V3C99_013686 or V3C99_016653

53. MAR01131, EC 1.1.1.1
   20-OH-LTB4 + NAD+ <=> 20-oxo-LTB4 + H+ + NADH  (endoplasmic reticulum)
   Genes: V3C99_015227 or V3C99_016776

54. MAR01134, EC 1.2.1.3
   20-COOH-LTB4 + 2 H+ + NADH <=> 20-oxo-LTB4 + H2O + NAD+  (endoplasmic reticulum)
   Genes: V3C99_000187 or V3C99_001712 or V3C99_013685 or V3C99_013686 or V3C99_016653

55. MAR01136
   20-dihydroxy-LTB4 <=> 20-oxo-LTB4 + H2O  (endoplasmic reticulum)

56. MAR01142
   20-COOH-LTB4 + H+ + H2O <=> 20-trihydroxy-LTB4  (endoplasmic reticulum)

57. MAR01146, EC 1.1.1.184
   5-oxo-6-trans-LTB4 + H+ + NADPH <=> 6-trans-LTB4 + NADP+  (cytosol)
   Genes: V3C99_005646 or V3C99_007878 or V3C99_010623

58. MAR01147, EC 1.1.1.184
   5-oxo-6-trans-LTB4 + H+ + NADPH <=> 6-trans-LTB4 + NADP+  (mitochondria)
   Genes: V3C99_005646 or V3C99_007878 or V3C99_010623

59. MAR01148, EC 1.1.1.184
   5-oxo-6-trans-LTB4 + H+ + NADPH <=> 6-trans-LTB4 + NADP+  (peroxisome)
   Genes: V3C99_005646 or V3C99_007878 or V3C99_010623

60. MAR01149
   5-oxo-6-trans-LTB4 + H+ + NADPH <=> 6,7-dihydro-5-oxo-LTB4 + NADP+  (cytosol)
   Genes: V3C99_014759 or V3C99_014761 or V3C99_015041 or V3C99_015153

61. MAR01153, EC 1.14.14.1
   6,7-dihydro-5-oxo-LTB4 + H+ + NADPH <=> 6,7-dihydro-LTB4 + NADP+  (cytosol)
   Genes: V3C99_014759 or V3C99_014761 or V3C99_015041 or V3C99_015153

62. MAR01157, EC 6.2.1.3
   6,7-dihydro-5-oxo-LTB4 + ATP + CoA => 5-oxo-12(R)-hydroxy-eicosa-(8E,10E,14Z)-trienoyl-CoA + AMP + PPi  (cytosol)
   Genes: V3C99_008910 or V3C99_019229

63. MAR01150
   5-oxo-6-trans-LTB4 + H+ + NADPH <=> 6,7-dihydro-5-oxo-LTB4 + NADP+  (mitochondria)
   Genes: V3C99_014759 or V3C99_014761 or V3C99_015041 or V3C99_015153

64. MAR01154, EC 1.14.14.1
   6,7-dihydro-5-oxo-LTB4 + H+ + NADPH <=> 6,7-dihydro-LTB4 + NADP+  (mitochondria)
   Genes: V3C99_014759 or V3C99_014761 or V3C99_015041 or V3C99_015153

65. MAR01158, EC 6.2.1.3
   6,7-dihydro-5-oxo-LTB4 + ATP + CoA => 5-oxo-12(R)-hydroxy-eicosa-(8E,10E,14Z)-trienoyl-CoA + AMP + PPi  (mitochondria)
   Genes: V3C99_008910 or V3C99_019229

66. MAR01161, EC 1.3.3.6
   5-oxo-12(R)-hydroxy-eicosa-(8E,10E,14Z)-trienoyl-CoA + O2 => 5-oxo-12(R)-hydroxy-eicosa-(2E,8E,10E,14Z)-tetraenoyl-CoA + H2O2  (mitochondria)
   Genes: V3C99_007326 or V3C99_009513 or V3C99_009514

67. MAR01163, EC 4.2.1.17
   5-oxo-12(R)-hydroxy-eicosa-(2E,8E,10E,14Z)-tetraenoyl-CoA + H2O => 3(S),12(R)-dihydroxy-5-oxo-eicosa-(8E,10E,14Z)-trienoyl-CoA  (mitochondria)
   Genes: V3C99_004001 and V3C99_005832 and V3C99_013974

68. MAR01165, EC 1.1.1.35, 1.1.1.211
   3(S),12(R)-dihydroxy-5-oxo-eicosa-(8E,10E,14Z)-trienoyl-CoA + NAD+ => 3,5-dioxo-12(R)-hydroxy-eicosa-(8E,10E,14Z)-trienoyl-CoA + H+ + NADH  (mitochondria)
   Genes: V3C99_005832 and V3C99_009075 and V3C99_018939

69. MAR01167, EC 2.3.1.16, 1.1.1.211
   3,5-dioxo-12(R)-hydroxy-eicosa-(8E,10E,14Z)-trienoyl-CoA + CoA => 3-oxo-10(R)-hydroxy-octadeca-(6E,8E,12Z)-trienoyl-CoA + acetyl-CoA  (mitochondria)
   Genes: V3C99_000507 and V3C99_002456 and V3C99_005832

70. MAR01170, EC 3.1.2.2
   3-oxo-10(R)-hydroxy-octadeca-(6E,8E,12Z)-trienoyl-CoA + H2O => 3-oxo-10(R)-hydroxy-octadeca-(6E,8E,12Z)-trienoate + CoA + H+  (mitochondria)
   Genes: V3C99_017659

71. MAR01151
   5-oxo-6-trans-LTB4 + H+ + NADPH <=> 6,7-dihydro-5-oxo-LTB4 + NADP+  (endoplasmic reticulum)
   Genes: V3C99_014759 or V3C99_014761 or V3C99_015041 or V3C99_015153

72. MAR01155, EC 1.14.14.1
   6,7-dihydro-5-oxo-LTB4 + H+ + NADPH <=> 6,7-dihydro-LTB4 + NADP+  (endoplasmic reticulum)
   Genes: V3C99_014759 or V3C99_014761 or V3C99_015041 or V3C99_015153

73. MAR01159, EC 6.2.1.3
   6,7-dihydro-5-oxo-LTB4 + ATP + CoA => 5-oxo-12(R)-hydroxy-eicosa-(8E,10E,14Z)-trienoyl-CoA + AMP + PPi  (endoplasmic reticulum)
   Genes: V3C99_008910 or V3C99_019229

74. MAR01152
   5-oxo-6-trans-LTB4 + H+ + NADPH <=> 6,7-dihydro-5-oxo-LTB4 + NADP+  (peroxisome)
   Genes: V3C99_014759 or V3C99_014761 or V3C99_015041 or V3C99_015153

75. MAR01156, EC 1.14.14.1
   6,7-dihydro-5-oxo-LTB4 + H+ + NADPH <=> 6,7-dihydro-LTB4 + NADP+  (peroxisome)
   Genes: V3C99_014759 or V3C99_014761 or V3C99_015041 or V3C99_015153

76. MAR01160, EC 6.2.1.3
   6,7-dihydro-5-oxo-LTB4 + ATP + CoA => 5-oxo-12(R)-hydroxy-eicosa-(8E,10E,14Z)-trienoyl-CoA + AMP + PPi  (peroxisome)
   Genes: V3C99_008910 or V3C99_019229

77. MAR01162, EC 1.3.3.6
   5-oxo-12(R)-hydroxy-eicosa-(8E,10E,14Z)-trienoyl-CoA + FAD => 5-oxo-12(R)-hydroxy-eicosa-(2E,8E,10E,14Z)-tetraenoyl-CoA + FADH2  (peroxisome)
   Genes: V3C99_007326 or V3C99_009513 or V3C99_009514

78. MAR01164, EC 4.2.1.17
   5-oxo-12(R)-hydroxy-eicosa-(2E,8E,10E,14Z)-tetraenoyl-CoA + H2O => 3(S),12(R)-dihydroxy-5-oxo-eicosa-(8E,10E,14Z)-trienoyl-CoA  (peroxisome)
   Genes: V3C99_005832 and V3C99_013502 and V3C99_013974

79. MAR01166, EC 1.1.1.35, 1.1.1.211
   3(S),12(R)-dihydroxy-5-oxo-eicosa-(8E,10E,14Z)-trienoyl-CoA + NAD+ => 3,5-dioxo-12(R)-hydroxy-eicosa-(8E,10E,14Z)-trienoyl-CoA + H+ + NADH  (peroxisome)
   Genes: V3C99_011642 and V3C99_013974

80. MAR01168, EC 2.3.1.16
   3,5-dioxo-12(R)-hydroxy-eicosa-(8E,10E,14Z)-trienoyl-CoA + CoA => 3-oxo-10(R)-hydroxy-octadeca-(6E,8E,12Z)-trienoyl-CoA + acetyl-CoA  (peroxisome)
   Genes: V3C99_015297

81. MAR01171, EC 3.1.2.2
   3-oxo-10(R)-hydroxy-octadeca-(6E,8E,12Z)-trienoyl-CoA + H2O => 3-oxo-10(R)-hydroxy-octadeca-(6E,8E,12Z)-trienoate + CoA + H+  (peroxisome)
   Genes: V3C99_017659

82. MAR01186
   5-oxo-(6E)-12-epi-LTB4 <=> 5-oxo-12-HETE  (cytosol)

83. MAR01190, EC 1.1.1.184
   5-oxo-(6E)-12-epi-LTB4 + H+ + NADPH <=> 6-trans-12-epi-LTB4 + NADP+  (cytosol)
   Genes: V3C99_005646 or V3C99_007878 or V3C99_010623

84. MAR01191, EC 1.1.1.184
   5-oxo-(6E)-12-epi-LTB4 + H+ + NADPH <=> 6-trans-12-epi-LTB4 + NADP+  (mitochondria)
   Genes: V3C99_005646 or V3C99_007878 or V3C99_010623

85. MAR01192, EC 1.1.1.184
   5-oxo-(6E)-12-epi-LTB4 + H+ + NADPH <=> 6-trans-12-epi-LTB4 + NADP+  (peroxisome)
   Genes: V3C99_005646 or V3C99_007878 or V3C99_010623

86. MAR01193, EC 1.14.14.1
   5-oxo-(6E)-12-epi-LTB4 + H+ + NADPH <=> 6,7-dihydro-5-oxo-12-epi-LTB4 + NADP+  (cytosol)
   Genes: V3C99_014759 or V3C99_014761 or V3C99_015041 or V3C99_015153

87. MAR01197
   6,7-dihydro-12-epi-LTB4 + NADP+ <=> 6,7-dihydro-5-oxo-12-epi-LTB4 + H+ + NADPH  (cytosol)

88. MAR01200, EC 6.2.1.3
   6,7-dihydro-5-oxo-12-epi-LTB4 + ATP + CoA => 5-oxo-12(S)-hydroxy-eicosa-(8E,10E,14Z)-trienoyl-CoA + AMP + PPi  (cytosol)
   Genes: V3C99_008910 or V3C99_019229

89. MAR01194, EC 1.14.14.1
   5-oxo-(6E)-12-epi-LTB4 + H+ + NADPH <=> 6,7-dihydro-5-oxo-12-epi-LTB4 + NADP+  (mitochondria)
   Genes: V3C99_014759 or V3C99_014761 or V3C99_015041 or V3C99_015153

90. MAR01198
   6,7-dihydro-12-epi-LTB4 + NADP+ <=> 6,7-dihydro-5-oxo-12-epi-LTB4 + H+ + NADPH  (mitochondria)

91. MAR01201, EC 6.2.1.3
   6,7-dihydro-5-oxo-12-epi-LTB4 + ATP + CoA => 5-oxo-12(S)-hydroxy-eicosa-(8E,10E,14Z)-trienoyl-CoA + AMP + PPi  (mitochondria)
   Genes: V3C99_008910 or V3C99_019229

92. MAR01204, EC 1.3.3.6
   5-oxo-12(S)-hydroxy-eicosa-(8E,10E,14Z)-trienoyl-CoA + O2 => 5-oxo-12(S)-hydroxy-eicosa-(2E,8E,10E,14Z)-tetraenoyl-CoA + H2O2  (mitochondria)
   Genes: V3C99_007326 or V3C99_009513 or V3C99_009514

93. MAR01206, EC 4.2.1.17
   5-oxo-12(S)-hydroxy-eicosa-(2E,8E,10E,14Z)-tetraenoyl-CoA + H2O => 3(S),12(S)-dihydroxy-5-oxo-eicosa-(8E,10E,14Z)-trienoyl-CoA  (mitochondria)
   Genes: V3C99_004001 and V3C99_005832 and V3C99_013974

94. MAR01208, EC 1.1.1.35, 1.1.1.211
   3(S),12(S)-dihydroxy-5-oxo-eicosa-(8E,10E,14Z)-trienoyl-CoA + NAD+ => 3,5-dioxo-12(S)-hydroxy-eicosa-(8E,10E,14Z)-trienoyl-CoA + H+ + NADH  (mitochondria)
   Genes: V3C99_005832 and V3C99_009075 and V3C99_018939

95. MAR01210, EC 2.3.1.16, 1.1.1.211
   3,5-dioxo-12(S)-hydroxy-eicosa-(8E,10E,14Z)-trienoyl-CoA + CoA => 3-oxo-10(S)-hydroxy-octadeca-(6E,8E,12Z)-trienoyl-CoA + acetyl-CoA  (mitochondria)
   Genes: V3C99_000507 and V3C99_002456 and V3C99_005832

96. MAR01212, EC 3.1.2.2
   3-oxo-10(S)-hydroxy-octadeca-(6E,8E,12Z)-trienoyl-CoA + H2O => 3-oxo-10(S)-hydroxy-octadeca-(6E,8E,12Z)-trienoate + CoA + H+  (mitochondria)
   Genes: V3C99_017659

97. MAR01195, EC 1.14.14.1
   5-oxo-(6E)-12-epi-LTB4 + H+ + NADPH <=> 6,7-dihydro-5-oxo-12-epi-LTB4 + NADP+  (endoplasmic reticulum)
   Genes: V3C99_014759 or V3C99_014761 or V3C99_015041 or V3C99_015153

98. MAR01202, EC 6.2.1.3
   6,7-dihydro-5-oxo-12-epi-LTB4 + ATP + CoA => 5-oxo-12(S)-hydroxy-eicosa-(8E,10E,14Z)-trienoyl-CoA + AMP + PPi  (endoplasmic reticulum)
   Genes: V3C99_008910 or V3C99_019229

99. MAR01196, EC 1.14.14.1
   5-oxo-(6E)-12-epi-LTB4 + H+ + NADPH <=> 6,7-dihydro-5-oxo-12-epi-LTB4 + NADP+  (peroxisome)
   Genes: V3C99_014759 or V3C99_014761 or V3C99_015041 or V3C99_015153

100. MAR01199
   6,7-dihydro-12-epi-LTB4 + NADP+ <=> 6,7-dihydro-5-oxo-12-epi-LTB4 + H+ + NADPH  (peroxisome)

101. MAR01203, EC 6.2.1.3
   6,7-dihydro-5-oxo-12-epi-LTB4 + ATP + CoA => 5-oxo-12(S)-hydroxy-eicosa-(8E,10E,14Z)-trienoyl-CoA + AMP + PPi  (peroxisome)
   Genes: V3C99_008910 or V3C99_019229

102. MAR01205, EC 1.3.3.6
   5-oxo-12(S)-hydroxy-eicosa-(8E,10E,14Z)-trienoyl-CoA + FAD => 5-oxo-12(S)-hydroxy-eicosa-(2E,8E,10E,14Z)-tetraenoyl-CoA + FADH2  (peroxisome)
   Genes: V3C99_007326 or V3C99_009513 or V3C99_009514

103. MAR01207, EC 4.2.1.17
   5-oxo-12(S)-hydroxy-eicosa-(2E,8E,10E,14Z)-tetraenoyl-CoA + H2O => 3(S),12(S)-dihydroxy-5-oxo-eicosa-(8E,10E,14Z)-trienoyl-CoA  (peroxisome)
   Genes: V3C99_005832 and V3C99_013502 and V3C99_013974

104. MAR01209, EC 1.1.1.35, 1.1.1.211
   3(S),12(S)-dihydroxy-5-oxo-eicosa-(8E,10E,14Z)-trienoyl-CoA + NAD+ => 3,5-dioxo-12(S)-hydroxy-eicosa-(8E,10E,14Z)-trienoyl-CoA + H+ + NADH  (peroxisome)
   Genes: V3C99_011642 and V3C99_013974

105. MAR01211, EC 2.3.1.16
   3,5-dioxo-12(S)-hydroxy-eicosa-(8E,10E,14Z)-trienoyl-CoA + CoA => 3-oxo-10(S)-hydroxy-octadeca-(6E,8E,12Z)-trienoyl-CoA + acetyl-CoA  (peroxisome)
   Genes: V3C99_015297

106. MAR01213, EC 3.1.2.2
   3-oxo-10(S)-hydroxy-octadeca-(6E,8E,12Z)-trienoyl-CoA + H2O => 3-oxo-10(S)-hydroxy-octadeca-(6E,8E,12Z)-trienoate + CoA + H+  (peroxisome)
   Genes: V3C99_017659

107. MAR01241
   10,11-dihydro-20-trihydroxy-LTB4 <=> 20-COOH-10,11-dihydro-LTB4 + H+ + H2O  (cytosol)

108. MAR01244, EC 1.1.1.184
   20-COOH-10,11-dihydro-LTB4 + NADP+ => 20-COOH-LTB4 + H+ + NADPH  (cytosol)
   Genes: V3C99_005646 or V3C99_007878 or V3C99_010623

109. MAR01248, EC 6.2.1.3
   20-COOH-LTB4 + ATP + CoA => 20-CoA-20-oxo-LTB4 + AMP + PPi  (cytosol)
   Genes: V3C99_008910 or V3C99_019229

110. MAR01245, EC 1.1.1.184
   20-COOH-10,11-dihydro-LTB4 + NADP+ => 20-COOH-LTB4 + H+ + NADPH  (mitochondria)
   Genes: V3C99_005646 or V3C99_007878 or V3C99_010623

111. MAR01247
   20-COOH-LTB4 + CoA + FAD + H2O + NAD+ => 18-COOH-LTB4 + acetyl-CoA + FADH2 + H+ + NADH  (mitochondria)

112. MAR01249, EC 6.2.1.3
   20-COOH-LTB4 + ATP + CoA => 20-CoA-20-oxo-LTB4 + AMP + PPi  (mitochondria)
   Genes: V3C99_008910 or V3C99_019229

113. MAR01253, EC 1.3.3.6
   20-CoA-20-oxo-LTB4 + O2 => (18E)-20-oxo-20-CoA-LTB4 + H2O2  (mitochondria)
   Genes: V3C99_007326 or V3C99_009513 or V3C99_009514

114. MAR01255, EC 4.2.1.17
   (18E)-20-oxo-20-CoA-LTB4 + H2O => 20-CoA-20-oxo-18r-hydroxy-LTB4  (mitochondria)
   Genes: V3C99_004001 and V3C99_005832 and V3C99_013974

115. MAR01257, EC 1.1.1.35, 1.1.1.211
   20-CoA-20-oxo-18r-hydroxy-LTB4 + NAD+ => 18,20-dioxo-20-CoA-LTB4 + H+ + NADH  (mitochondria)
   Genes: V3C99_005832 and V3C99_009075 and V3C99_018939

116. MAR01259, EC 2.3.1.16, 1.1.1.211
   18,20-dioxo-20-CoA-LTB4 + CoA => 18-CoA-18-oxo-dinor-LTB4 + acetyl-CoA  (mitochondria)
   Genes: V3C99_000507 and V3C99_002456 and V3C99_005832

117. MAR01261, EC 3.1.2.2
   18-CoA-18-oxo-dinor-LTB4 + H2O => CoA + H+ + omega-carboxy-trinor-LTB4  (mitochondria)
   Genes: V3C99_017659

118. MAR01246, EC 1.1.1.184
   20-COOH-10,11-dihydro-LTB4 + NADP+ => 20-COOH-LTB4 + H+ + NADPH  (peroxisome)
   Genes: V3C99_005646 or V3C99_007878 or V3C99_010623

119. MAR01251, EC 6.2.1.3
   20-COOH-LTB4 + ATP + CoA => 20-CoA-20-oxo-LTB4 + AMP + PPi  (peroxisome)
   Genes: V3C99_008910 or V3C99_019229

120. MAR01254, EC 1.3.3.6
   20-CoA-20-oxo-LTB4 + FAD => (18E)-20-oxo-20-CoA-LTB4 + FADH2  (peroxisome)
   Genes: V3C99_007326 or V3C99_009513 or V3C99_009514

121. MAR01256, EC 4.2.1.17
   (18E)-20-oxo-20-CoA-LTB4 + H2O => 20-CoA-20-oxo-18r-hydroxy-LTB4  (peroxisome)
   Genes: V3C99_005832 and V3C99_013502 and V3C99_013974

122. MAR01258, EC 1.1.1.35, 1.1.1.211
   20-CoA-20-oxo-18r-hydroxy-LTB4 + NAD+ => 18,20-dioxo-20-CoA-LTB4 + H+ + NADH  (peroxisome)
   Genes: V3C99_011642 and V3C99_013974

123. MAR01260, EC 2.3.1.16
   18,20-dioxo-20-CoA-LTB4 + CoA => 18-CoA-18-oxo-dinor-LTB4 + acetyl-CoA  (peroxisome)
   Genes: V3C99_015297

124. MAR01262, EC 3.1.2.2
   18-CoA-18-oxo-dinor-LTB4 + H2O => CoA + H+ + omega-carboxy-trinor-LTB4  (peroxisome)
   Genes: V3C99_017659

125. MAR01250, EC 6.2.1.3
   20-COOH-LTB4 + ATP + CoA => 20-CoA-20-oxo-LTB4 + AMP + PPi  (endoplasmic reticulum)
   Genes: V3C99_008910 or V3C99_019229

126. MAR01265, EC 6.2.1.3
   10,11-dihydro-LTB4 + ATP + CoA => 10,11-dihydro-LTB4-CoA + AMP + PPi  (endoplasmic reticulum)
   Genes: V3C99_008910 or V3C99_019229

127. (7E,9E,11Z,14Z)-(5S,6R)-6-(cystein-S-yl)-5-hydroxyicosa-7,9,11,14-tetraenoate,NADPH:oxygen oxidoreductase (20-hydroxylating), EC 1.14.13.34
   H+ + leukotriene E4 + NADPH + O2 => 20-hydroxy-LTE4 + H2O + NADP+  (peroxisome)

128. MAR01288, EC 1.1.1.1
   20-hydroxy-LTE4 + NAD+ => 20-oxo-LTE4 + H+ + NADH  (peroxisome)
   Genes: V3C99_015227 or V3C99_016776

129. MAR01289, EC 1.2.1.3
   20-oxo-LTE4 + H2O + NAD+ => 20-COOH-LTE4 + 2 H+ + NADH  (peroxisome)
   Genes: V3C99_000187 or V3C99_001712 or V3C99_013685 or V3C99_013686 or V3C99_016653

130. MAR01290, EC 6.2.1.3
   20-COOH-LTE4 + ATP + CoA => 20-COOH-LTE4-CoA + AMP + PPi  (peroxisome)
   Genes: V3C99_008910 or V3C99_019229

131. MAR01291, EC 1.3.3.6
   20-COOH-LTE4-CoA + FAD => (18E)-20-oxo-20-CoA-LTE4 + FADH2  (peroxisome)
   Genes: V3C99_007326 or V3C99_009513 or V3C99_009514

132. MAR01292, EC 4.2.1.17
   (18E)-20-oxo-20-CoA-LTE4 + H2O => 18(R)-hydroxy-20-oxo-20-CoA-LTE4  (peroxisome)
   Genes: V3C99_005832 and V3C99_013502 and V3C99_013974

133. MAR01293, EC 1.1.1.35, 1.1.1.211
   18(R)-hydroxy-20-oxo-20-CoA-LTE4 + NAD+ => 20-COOH-18-oxo-LTE4-CoA + H+ + NADH  (peroxisome)
   Genes: V3C99_011642 and V3C99_013974

134. MAR01294, EC 2.3.1.16
   20-COOH-18-oxo-LTE4-CoA + CoA => acetyl-CoA + omega-COOH-dinor-LTE4-CoA  (peroxisome)
   Genes: V3C99_015297

135. MAR01295, EC 3.1.2.2
   18-COOH-LTE4 + CoA + H+ <=> H2O + omega-COOH-dinor-LTE4-CoA  (peroxisome)
   Genes: V3C99_017659

136. MAR01296, EC 1.3.3.6
   FAD + omega-COOH-dinor-LTE4-CoA => 18-COOH-(16E)-dinor-LTE5-CoA + FADH2  (peroxisome)
   Genes: V3C99_007326 or V3C99_009513 or V3C99_009514

137. MAR01297, EC 1.3.1.34
   18-COOH-(15E)-dinor-LTE4-CoA + NADP+ <=> 18-COOH-(16E)-dinor-LTE5-CoA + H+ + NADPH  (peroxisome)
   Genes: V3C99_011015

138. MAR01298, EC 5.3.3.8
   16e-18-oxo-18-CoA-dinor-LTE4 <=> 18-COOH-(15E)-dinor-LTE4-CoA  (peroxisome)
   Genes: V3C99_005832 and V3C99_013502 and V3C99_013974

139. MAR01299, EC 4.2.1.17
   16e-18-oxo-18-CoA-dinor-LTE4 + H2O => 16(S)-hydroxy-18-oxo-18-CoA-LTE4  (peroxisome)
   Genes: V3C99_005832 and V3C99_013502 and V3C99_013974

140. MAR01300, EC 1.1.1.35, 1.1.1.211
   16(S)-hydroxy-18-oxo-18-CoA-LTE4 + NAD+ => 16,18-oxo-18-CoA-dinor-LTE4 + H+ + NADH  (peroxisome)
   Genes: V3C99_011642 and V3C99_013974

141. MAR01301, EC 2.3.1.16
   16e-18-oxo-18-CoA-dinor-LTE4 + CoA + H2O => acetyl-CoA + 5 H+ + omega-COOH-tetranor-LTE3-CoA  (peroxisome)
   Genes: V3C99_015297

142. MAR01302, EC 3.1.2.27, 2.3.1.65
   H+ + H2O + omega-COOH-tetranor-LTE3-CoA => CoA + omega-COOH-tetranor-LTE3  (peroxisome)
   Genes: V3C99_015552

143. MAR01303, EC 1.3.3.6
   FAD + 3 H+ + omega-COOH-tetranor-LTE3-CoA => (13E)-tetranor-16-oxo-16-CoA-LTE4 + FADH2  (peroxisome)
   Genes: V3C99_007326 or V3C99_009513 or V3C99_009514

144. MAR01304, EC 3.1.2.2
   (13E)-tetranor-16-oxo-16-CoA-LTE4 + H2O => (13E)-tetranor-16-carboxy-LTE4 + CoA + H+  (peroxisome)
   Genes: V3C99_017659

145. leukotriene-C4 hydrolase, EC 2.3.2.2
   H2O + leukotriene C4 => glutamate + LTD4  (cytosol)
   Genes: V3C99_005104

Subsystem: Leukotriene metabolism